# Enzyme classification > EC_3 hydrolases > EC_3.6 hydrolase acting on acid anhydride

Organism: Zea mays
Source: MapMan bin assignment (MapMan store resource 537)

Genes assigned to this bin (33):
LOC100191359, LOC100272244, LOC100273044, LOC100273408, LOC100273823, LOC100279797, LOC100280786, LOC100281061, LOC100282064, LOC100283048, LOC100283993, LOC100285866, LOC100381419, LOC100382416, LOC103634608, LOC103638230, LOC103640688, LOC103641022, LOC103642814, LOC103646230, LOC103647554, LOC103647945, LOC103647994, LOC103653268, LOC103653537,
LOC103654305, LOC124174297, LOC542474, Zm00001d004080, Zm00001d006047, Zm00001d016480, Zm00001d040590, Zm00001d050717

Identifier: 50.3.6
Parent bin: Enzyme classification > EC_3 hydrolases
